Organism: Parasedimentitalea huanghaiensis. Proteins placed by automatic annotation (unreviewed entries).

Sub-pathway: 7,8-dihydrofolate from 2-amino-4-hydroxy-6-hydroxymethyl-7,8-dihydropteridine diphosphate and 4-aminobenzoate
Step 1 of 2: dihydropteroate synthase (EC 2.5.1.15). Genes: folP (GO984_12910, A0A6L6WHB7)
  (7,8-dihydropterin-6-yl)methyl diphosphate + 4-aminobenzoate = 7,8-dihydropteroate + diphosphate [RHEA:19949]
Step 2 of 2: tetrahydrofolate synthase (EC 6.3.2.17); dihydrofolate synthase (EC 6.3.2.12). Genes: GO984_06505 (A0A6L6WET1)
  (6S)-5,6,7,8-tetrahydrofolyl-(gamma-L-Glu)(n) + L-glutamate + ATP = (6S)-5,6,7,8-tetrahydrofolyl-(gamma-L-Glu)(n+1) + ADP + phosphate + H(+) [RHEA:10580]
  7,8-dihydropteroate + L-glutamate + ATP = 7,8-dihydrofolate + ADP + phosphate + H(+) [RHEA:23584]
  10-formyltetrahydrofolyl-(gamma-L-Glu)(n) + L-glutamate + ATP = 10-formyltetrahydrofolyl-(gamma-L-Glu)(n+1) + ADP + phosphate + H(+) [RHEA:51904]
  (6R)-5,10-methylenetetrahydrofolyl-(gamma-L-Glu)(n) + L-glutamate + ATP = (6R)-5,10-methylenetetrahydrofolyl-(gamma-L-Glu)(n+1) + ADP + phosphate + H(+) [RHEA:51912]

Sub-pathway: 5,6,7,8-tetrahydrofolate from 7,8-dihydrofolate
Step 1 of 1: dihydrofolate reductase (EC 1.5.1.3). Genes: GO984_14015 (A0A6L6WHK0)
  (6S)-5,6,7,8-tetrahydrofolate + NADP(+) = 7,8-dihydrofolate + NADPH + H(+) [RHEA:15009]

Not placed at a step:
Other members. Genes: folK (GO984_17850, A0A6L6WIR9)

Pathway: tetrahydrofolate biosynthesis (cofactor biosynthesis) in Parasedimentitalea huanghaiensis.
